Protoheme biosynthesis in Penicillium antarcticum

Class: Porphyrin-containing compound metabolism. Proteins placed by automatic annotation (unreviewed entries).

Sub-pathway: protoheme from protoporphyrin-IX
Step 1 of 1: protoporphyrin ferrochelatase (EC 4.98.1.1). Genes: PENANT_c038G01180 (A0A1V6PT54)
  heme b + 2 H(+) = protoporphyrin IX + Fe(2+) [RHEA:22584]
